Organism: Gallus gallus

Inferred computationally, by protein orthology, from the curated human pathway; names of forms and residue numbers follow that pathway's proteins.

Steps:

Step 1. CDK6 inhibitors bind CDK6
Reaction: CDK6 inhibitors + p-T177-CDK6:CCND -> p-T177-CDK6:CCND:CDK6 inhibitors
Location: nucleoplasm
Where:
  CDK6 inhibitors = any of CDK6 inhibitors (CCND1), CDK6 inhibitors (CCND2), CDK6 inhibitors (CCND3)
  CDK6 inhibitors (CCND1) = any of LY2835219, SCH727965, fascaplysin, PD-0332991, LEE011, P1446A, SHR6390, ebvaciclib
  LY2835219 = abemaciclib [Guide to Pharmacology:7382]
  SCH727965 = dinaciclib [Guide to Pharmacology:7379]
  fascaplysin = fascaplysin [Guide to Pharmacology:5969]
  PD-0332991 = palbociclib [Guide to Pharmacology:7380]
  LEE011 = ribociclib [Guide to Pharmacology:7383]
  P1446A = voruciclib [Guide to Pharmacology:9923]
  SHR6390 = dalpiciclib [Guide to Pharmacology:11189]
  ebvaciclib = PF-06873600 [Guide to Pharmacology:10426]
  CDK6 inhibitors (CCND2) = any of PD-0332991, LY2835219, SHR6390
  CDK6 inhibitors (CCND3) = any of G1T38, G1T28, SHR6390, PD-0332991, P276-00, LEE011
  G1T38 = lerociclib [Guide to Pharmacology:10313]
  G1T28 = trilaciclib [Guide to Pharmacology:9626]
  P276-00 = riviciclib [Guide to Pharmacology:7934]
  p-T177-CDK6:CCND = any of p-T177-CDK6:CCND1, p-T177-CDK6:CCND2, p-T177-CDK6:CCND3
  p-T177-CDK6:CCND1 = complex of p-T177-CDK6, CCND1
  p-T177-CDK6: with O-phospho-L-threonine at 177
  p-T177-CDK6:CCND2 = complex of p-T177-CDK6, CCND2
  p-T177-CDK6:CCND3 = complex of p-T177-CDK6, CCND3
  p-T177-CDK6:CCND:CDK6 inhibitors = any of p-T177-CDK6:CCND1:CDK6 inhibitors (CCND1), p-T177-CDK6:CCND2:CDK6 inhibitors (CCND2), p-T177-CDK6:CCND3:CDK6 inhibitors (CCND3)
  p-T177-CDK6:CCND1:CDK6 inhibitors (CCND1) = complex of p-T177-CDK6:CCND1, CDK6 inhibitors (CCND1)
  p-T177-CDK6:CCND2:CDK6 inhibitors (CCND2) = complex of p-T177-CDK6:CCND2, CDK6 inhibitors (CCND2)
  p-T177-CDK6:CCND3:CDK6 inhibitors (CCND3) = complex of p-T177-CDK6:CCND3, CDK6 inhibitors (CCND3)
References, PMID: 27146121, 27496135, 28418845, 33068248, 30724426, 28578693, 34110834, 10973815, 24919854, 15542782, 17363486, 26606677, 26826116, 28607489, 25486476, 29269870
Follows, from another pathway: CDK4/6:CCND complexes are activated by T-loop phosphorylation of CDK4/6

Participating genes (4): CCND1, CCND2, CCND3, CDK6

Pathway: Drug-mediated inhibition of CDK4/CDK6 activity
Reactome R-GGA-9754119

Parent pathway: Cyclin D associated events in G1

References, PMID: 32289274, 29731395, 32346095, 25633797